A KEGG organism pathway
Organism: Pongo abelii (Sumatran orangutan) (Eukaryotes > Animals > Mammals > Primates)
Projected from a reference pathway through KEGG orthologs, so not all of it need apply to this organism.

Reaction sequence 1
(1) Lactosylceramide => Lc3Cer. UDP-N-acetyl-D-glucosamine + Lactosylceramide <=> UDP + Lc3Cer (R05971, EC 2.4.1.206). Catalysed by beta-1,3-N-acetylglucosaminyltransferase 5: B3GNT5 (100438226).
(2) Lc3Cer => Lc4Cer. UDP-D-galactose + Lc3Cer <=> UDP + Lc4Cer (R06006, EC 2.4.1.86). Catalysed by beta-1,3-galactosyltransferase 5: B3GALT5 (100436755); beta-1,3-galactosyltransferase 1: B3GALT1 (100451414); beta-1,3-galactosyltransferase 2: B3GALT2 (100173654).

Further reactions
- Lc3Cer => Paragloboside. UDP-D-galactose + Lc3Cer <=> UDP + Paragloboside (R05977, EC 2.4.1.275, 2.4.1.-). Catalysed by beta-1,4-galactosyltransferase 1: B4GALT1 (100438031); beta-1,4-galactosyltransferase 2: B4GALT2 (100437696); beta-1,4-galactosyltransferase 3: B4GALT3 (100174763), 100442932; beta-1,4-galactosyltransferase 4: B4GALT4 (100443591).
- Lc4Cer => 3'-isoLM1. CMP-N-acetylneuraminate + Lc4Cer <=> CMP + 3'-isoLM1 (R06153, EC 2.4.3.6). Catalysed by N-acetyllactosaminide alpha-2,3-sialyltransferase (sialyltransferase 6): ST3GAL3 (100441500); beta-galactoside alpha-2,3-sialyltransferase (sialyltransferase 4C): ST3GAL4 (100172032).
- 3'-isoLM1 => Fuc-3'-isoLM1. GDP-L-fucose + 3'-isoLM1 <=> GDP + Fuc-3'-isoLM1 (R06165, EC 2.4.1.65). Catalysed by galactoside 3(4)-fucosyltransferase 3: FUT3 (100432841), 112130139.
- Lc4Cer => Fuc-Lc4Cer. GDP-L-fucose + Lc4Cer <=> GDP + Fuc-Lc4Cer (R06155, EC 2.4.1.65). Catalysed by galactoside 3(4)-fucosyltransferase 3: FUT3, 112130139.
- Lc4Cer => IV2Fuc-Lc4Cer. GDP-L-fucose + Lc4Cer <=> GDP + IV2Fuc-Lc4Cer (R06156, EC 2.4.1.69). Catalysed by galactoside 2-L-fucosyltransferase 1/2: SEC1 (100445051), FUT2 (129052009).
- IV2Fuc-Lc4Cer => IV2Fuc,III4Fuc-Lc4Cer. GDP-L-fucose + IV2Fuc-Lc4Cer <=> GDP + IV2Fuc,III4Fuc-Lc4Cer (R06163, EC 2.4.1.65). Catalysed by galactoside 3(4)-fucosyltransferase 3: FUT3, 112130139.
- IV2Fuc-Lc4Cer => Type IA glycolipid. UDP-N-acetyl-D-galactosamine + IV2Fuc-Lc4Cer <=> UDP + Type IA glycolipid (R06167, EC 2.4.1.40). Catalysed by histo-blood group ABO system transferase: ABO (100454822).
- Type IA glycolipid => ALeb glycolipid. GDP-L-fucose + Type IA glycolipid <=> GDP + ALeb glycolipid (R06162, EC 2.4.1.65). Catalysed by galactoside 3(4)-fucosyltransferase 3: FUT3, 112130139.
- IV2Fuc-Lc4Cer => Type IB glycolipid. UDP-D-galactose + IV2Fuc-Lc4Cer <=> UDP + Type IB glycolipid (R06168, EC 2.4.1.37). Catalysed by histo-blood group ABO system transferase: ABO.
- Type IB glycolipid => BLeb glycolipid. GDP-L-fucose + Type IB glycolipid <=> GDP + BLeb glycolipid (R06164, EC 2.4.1.65). Catalysed by galactoside 3(4)-fucosyltransferase 3: FUT3, 112130139.
- (Gal)3 (Glc)1 (GlcNAc)1 (Cer)1 => Type IB glycolipid. GDP-L-fucose + G00038 <=> GDP + Type IB glycolipid (R06170, EC 2.4.1.69). Catalysed by galactoside 2-L-fucosyltransferase 1/2: SEC1, FUT2.
- Paragloboside => nLc5Cer. UDP-N-acetyl-D-glucosamine + Paragloboside <=> UDP + nLc5Cer (R05975, EC 2.4.1.149). Catalysed by N-acetyllactosaminide beta-1,3-N-acetylglucosaminyltransferase: B3GNT2 (100461200); beta-1,3-N-acetylglucosaminyltransferase 3: B3GNT3 (100433243); beta-1,3-N-acetylglucosaminyltransferase 4: B3GNT4 (100437574).
- nLc5Cer => nLc6Cer. UDP-D-galactose + nLc5Cer <=> UDP + nLc6Cer (R06033, EC 2.4.1.-). Catalysed by beta-1,4-galactosyltransferase 1: B4GALT1; beta-1,4-galactosyltransferase 3: B4GALT3, 100442932; beta-1,4-galactosyltransferase 4: B4GALT4.
- nLc6Cer => nLc7Cer. UDP-N-acetyl-D-glucosamine + nLc6Cer <=> UDP + nLc7Cer (R05974, EC 2.4.1.149). Catalysed by N-acetyllactosaminide beta-1,3-N-acetylglucosaminyltransferase: B3GNT2; beta-1,3-N-acetylglucosaminyltransferase 3: B3GNT3.
- nLc6Cer => VI2Fuc-nLc6. GDP-L-fucose + nLc6Cer <=> GDP + VI2Fuc-nLc6 (R06035, EC 2.4.1.69). Catalysed by galactoside 2-L-fucosyltransferase 1/2: SEC1, FUT2.
- VI2Fuc-nLc6 => (Gal)3 (Glc)1 (GlcNAc)2 (LFuc)2 (Cer)1. GDP-L-fucose + VI2Fuc-nLc6 <=> GDP + G00081 (R06076, EC 2.4.1.152, 2.4.1.65). Catalysed by galactoside 3(4)-fucosyltransferase 3: FUT3, 112130139; 4-galactosyl-N-acetylglucosaminide 3-alpha-L-fucosyltransferase: FUT9 (100452333); galactoside alpha-1,3-fucosyltransferase 4: FUT4 (100448470); galactoside alpha-1,3-fucosyltransferase 5: FUT5 (100433605); galactoside alpha-1,3-fucosyltransferase 6: FUT6 (100431975).
- (Gal)3 (Glc)1 (GlcNAc)2 (LFuc)2 (Cer)1 => Trifucosyl Lewis y. GDP-L-fucose + G00081 <=> GDP + Trifucosyl Lewis y (R06227, EC 2.4.1.152, 2.4.1.65, 2.4.1.-). Catalysed by galactoside 3(4)-fucosyltransferase 3: FUT3, 112130139; 4-galactosyl-N-acetylglucosaminide 3-alpha-L-fucosyltransferase: FUT9; galactoside alpha-1,3-fucosyltransferase 4: FUT4; galactoside alpha-1,3-fucosyltransferase 5: FUT5; galactoside alpha-1,3-fucosyltransferase 6: FUT6.
- VI2Fuc-nLc6 => (Gal)4 (Glc)1 (GlcNAc)2 (LFuc)1 (Cer)1. UDP-D-galactose + VI2Fuc-nLc6 <=> UDP + G00083 (R06190, EC 2.4.1.37). Catalysed by histo-blood group ABO system transferase: ABO.
- VI2Fuc-nLc6 => (Gal)3 (GalNAc)1 (Glc)1 (GlcNAc)2 (LFuc)1 (Cer)1. UDP-N-acetyl-D-galactosamine + VI2Fuc-nLc6 <=> UDP + G00072 (R06193, EC 2.4.1.40). Catalysed by histo-blood group ABO system transferase: ABO.
- nLc6Cer => VI3NeuAc-nLc6Cer. CMP-N-acetylneuraminate + nLc6Cer <=> CMP + VI3NeuAc-nLc6Cer (R06037, EC 2.4.3.6). Catalysed by N-acetyllactosaminide alpha-2,3-sialyltransferase (sialyltransferase 10): ST3GAL6 (100171770).
- nLc6Cer => V3Fuc-nLc6Cer. GDP-L-fucose + nLc6Cer <=> GDP + V3Fuc-nLc6Cer (R06038, EC 2.4.1.152, 2.4.1.65, 2.4.1.-). Catalysed by galactoside 3(4)-fucosyltransferase 3: FUT3, 112130139; 4-galactosyl-N-acetylglucosaminide 3-alpha-L-fucosyltransferase: FUT9; galactoside alpha-1,3-fucosyltransferase 4: FUT4; galactoside alpha-1,3-fucosyltransferase 5: FUT5; galactoside alpha-1,3-fucosyltransferase 6: FUT6.
- V3Fuc-nLc6Cer => V3Fuc,III3Fuc-nLc6Cer. GDP-L-fucose + V3Fuc-nLc6Cer <=> GDP + V3Fuc,III3Fuc-nLc6Cer (R06221, EC 2.4.1.152, 2.4.1.65, 2.4.1.-). Catalysed by galactoside 3(4)-fucosyltransferase 3: FUT3, 112130139; 4-galactosyl-N-acetylglucosaminide 3-alpha-L-fucosyltransferase: FUT9; galactoside alpha-1,3-fucosyltransferase 4: FUT4; galactoside alpha-1,3-fucosyltransferase 5: FUT5; galactoside alpha-1,3-fucosyltransferase 6: FUT6.
- nLc6Cer => (Gal)3 (Glc)1 (GlcNAc)3 (Cer)1. UDP-N-acetyl-D-glucosamine + nLc6Cer <=> UDP + G00077 (R06189, EC 2.4.1.150). Catalysed by N-acetyllactosaminide beta-1,6-N-acetylglucosaminyltransferase: GCNT2 (100173016), 100449266, 100451069.
- nLc6Cer => III3Fuc-nLc6Cer. GDP-L-fucose + nLc6Cer <=> GDP + III3Fuc-nLc6Cer (R06230, EC 2.4.1.152, 2.4.1.65, 2.4.1.-). Catalysed by galactoside 3(4)-fucosyltransferase 3: FUT3, 112130139; 4-galactosyl-N-acetylglucosaminide 3-alpha-L-fucosyltransferase: FUT9; galactoside alpha-1,3-fucosyltransferase 4: FUT4; galactoside alpha-1,3-fucosyltransferase 5: FUT5; galactoside alpha-1,3-fucosyltransferase 6: FUT6.
- IV3Gala-nLc4-Cer => Type II B antigen. GDP-L-fucose + IV3Gala-nLc4-Cer <=> GDP + Type II B antigen (R06027, EC 2.4.1.-). Catalysed by galactoside 2-L-fucosyltransferase 1/2: SEC1, FUT2.
- Type II B antigen => III3,IV2Fuca,IV3Gala-nLc4-Cer. Type II B antigen + GDP-L-fucose <=> III3,IV2Fuca,IV3Gala-nLc4-Cer + GDP (R13174, EC 2.4.1.65). Catalysed by galactoside 3(4)-fucosyltransferase 3: FUT3, 112130139.
- Paragloboside => IV2Fuc-nLc4Cer. GDP-L-fucose + Paragloboside <=> GDP + IV2Fuc-nLc4Cer (R06024, EC 2.4.1.69). Catalysed by galactoside 2-L-fucosyltransferase 1/2: SEC1, FUT2.
- IV2Fuc-nLc4Cer => Type II B antigen. UDP-D-galactose + IV2Fuc-nLc4Cer <=> UDP + Type II B antigen (R06029, EC 2.4.1.37). Catalysed by histo-blood group ABO system transferase: ABO.
- IV2Fuc-nLc4Cer => III3,IV2Fuc-nLc4Cer. GDP-L-fucose + IV2Fuc-nLc4Cer <=> GDP + III3,IV2Fuc-nLc4Cer (R06095, EC 2.4.1.152, 2.4.1.65, 2.4.1.-). Catalysed by galactoside 3(4)-fucosyltransferase 3: FUT3, 112130139; 4-galactosyl-N-acetylglucosaminide 3-alpha-L-fucosyltransferase: FUT9; galactoside alpha-1,3-fucosyltransferase 4: FUT4; galactoside alpha-1,3-fucosyltransferase 5: FUT5; galactoside alpha-1,3-fucosyltransferase 6: FUT6.
- IV2Fuc-nLc4Cer => Type II A antigen. UDP-N-acetyl-D-galactosamine + IV2Fuc-nLc4Cer <=> UDP + Type II A antigen (R06187, EC 2.4.1.40). Catalysed by histo-blood group ABO system transferase: ABO.
- Type II A antigen => III3,IV2Fuca,IV3GalNAca-nLc4-Cer. Type II A antigen + GDP-L-fucose <=> III3,IV2Fuca,IV3GalNAca-nLc4-Cer + GDP (R13173, EC 2.4.1.65). Catalysed by galactoside 3(4)-fucosyltransferase 3: FUT3, 112130139.
- Paragloboside => III3Fuc-nLc4Cer. GDP-L-fucose + Paragloboside <=> GDP + III3Fuc-nLc4Cer (R06025, EC 2.4.1.152, 2.4.1.65, 2.4.1.-). Catalysed by galactoside 3(4)-fucosyltransferase 3: FUT3, 112130139; 4-galactosyl-N-acetylglucosaminide 3-alpha-L-fucosyltransferase: FUT9; galactoside alpha-1,3-fucosyltransferase 4: FUT4; galactoside alpha-1,3-fucosyltransferase 5: FUT5; galactoside alpha-1,3-fucosyltransferase 6: FUT6.
- Paragloboside => Sialyl-3-paragloboside. CMP-N-acetylneuraminate + Paragloboside <=> CMP + Sialyl-3-paragloboside (R06026, EC 2.4.3.6). Catalysed by N-acetyllactosaminide alpha-2,3-sialyltransferase (sialyltransferase 10): ST3GAL6.
- Sialyl-3-paragloboside => 3',8'-LD1. CMP-N-acetylneuraminate + Sialyl-3-paragloboside <=> CMP + 3',8'-LD1 (R06032, EC 2.4.3.8). Catalysed by alpha-N-acetylneuraminate alpha-2,8-sialyltransferase (sialyltransferase 8A): ST8SIA1 (100455082).
- Sialyl-3-paragloboside => IV3NeuAc,III3Fuc-nLc4Cer. GDP-L-fucose + Sialyl-3-paragloboside <=> GDP + IV3NeuAc,III3Fuc-nLc4Cer (R06075, EC 2.4.1.65, 2.4.1.-). Catalysed by galactoside 3(4)-fucosyltransferase 3: FUT3, 112130139; galactoside alpha-1,3-fucosyltransferase 4: FUT4; galactoside alpha-1,3-fucosyltransferase 5: FUT5; galactoside alpha-1,3-fucosyltransferase 6: FUT6; galactoside alpha-1,3-fucosyltransferase 7: FUT7 (100462257).
- Sialyl-3-paragloboside => IV4GalNAcb-SPG ganglioside. Sialyl-3-paragloboside + UDP-N-acetyl-D-galactosamine <=> IV4GalNAcb-SPG ganglioside + UDP (R13169, EC 2.4.1.165). Catalysed by beta-1,4-N-acetylgalactosaminyltransferase 2: B4GALNT2 (100452106).
- Paragloboside => IV4Gala-nLc4-Cer. UDP-D-galactose + Paragloboside <=> UDP + IV4Gala-nLc4-Cer (R11375, EC 2.4.1.228). Catalysed by lactosylceramide 4-alpha-galactosyltransferase: A4GALT (100172807).
- Paragloboside => PX2. UDP-N-acetyl-D-galactosamine + Paragloboside <=> UDP + PX2 (R11378, EC 2.4.1.79). Catalysed by galactosylgalactosylglucosylceramide beta-D-acetylgalactosaminyltransferase: B3GALNT1 (100174453).
- Gal-TypeIIA glycolipid => Type IIIH glycolipid. GDP-L-fucose + Gal-TypeIIA glycolipid <=> GDP + Type IIIH glycolipid (R06031, EC 2.4.1.69). Catalysed by galactoside 2-L-fucosyltransferase 1/2: SEC1, FUT2.
- Type IIIH glycolipid => Type IIIA glycolipid. UDP-N-acetyl-D-galactosamine + Type IIIH glycolipid <=> UDP + Type IIIA glycolipid (R06197, EC 2.4.1.40). Catalysed by histo-blood group ABO system transferase: ABO.
- nLc8Cer => (Gal)4 (Glc)1 (GlcNAc)3 (LFuc)1 (Cer)1. GDP-L-fucose + nLc8Cer <=> GDP + G00084 (R06039, EC 2.4.1.152, 2.4.1.65, 2.4.1.-). Catalysed by galactoside 3(4)-fucosyltransferase 3: FUT3, 112130139; 4-galactosyl-N-acetylglucosaminide 3-alpha-L-fucosyltransferase: FUT9; galactoside alpha-1,3-fucosyltransferase 4: FUT4; galactoside alpha-1,3-fucosyltransferase 5: FUT5; galactoside alpha-1,3-fucosyltransferase 6: FUT6.
- (Gal)4 (Glc)1 (GlcNAc)3 (LFuc)1 (Cer)1 => (Gal)4 (Glc)1 (GlcNAc)3 (LFuc)2 (Cer)1. GDP-L-fucose + G00084 <=> GDP + G00085 (R06222, EC 2.4.1.152, 2.4.1.65, 2.4.1.-). Catalysed by galactoside 3(4)-fucosyltransferase 3: FUT3, 112130139; 4-galactosyl-N-acetylglucosaminide 3-alpha-L-fucosyltransferase: FUT9; galactoside alpha-1,3-fucosyltransferase 4: FUT4; galactoside alpha-1,3-fucosyltransferase 5: FUT5; galactoside alpha-1,3-fucosyltransferase 6: FUT6.
- (Gal)4 (Glc)1 (GlcNAc)3 (LFuc)2 (Cer)1 => (Gal)4 (Glc)1 (GlcNAc)3 (LFuc)3 (Cer)1. GDP-L-fucose + G00085 <=> GDP + G00086 (R06224, EC 2.4.1.152, 2.4.1.65, 2.4.1.-). Catalysed by galactoside 3(4)-fucosyltransferase 3: FUT3, 112130139; 4-galactosyl-N-acetylglucosaminide 3-alpha-L-fucosyltransferase: FUT9; galactoside alpha-1,3-fucosyltransferase 4: FUT4; galactoside alpha-1,3-fucosyltransferase 5: FUT5; galactoside alpha-1,3-fucosyltransferase 6: FUT6.
- (Gal)4 (GalNAc)1 (Glc)1 (GlcNAc)2 (LFuc)1 (Cer)1 => (Gal)4 (GalNAc)1 (Glc)1 (GlcNAc)2 (LFuc)2 (Cer)1. GDP-L-fucose + G00073 <=> GDP + G00074 (R06041, EC 2.4.1.69). Catalysed by galactoside 2-L-fucosyltransferase 1/2: SEC1, FUT2.
- (Gal)4 (GalNAc)1 (Glc)1 (GlcNAc)2 (LFuc)2 (Cer)1 => Type IIIAb. UDP-N-acetyl-D-galactosamine + G00074 <=> UDP + Type IIIAb (R06191, EC 2.4.1.40). Catalysed by histo-blood group ABO system transferase: ABO.
- GDP-L-fucose + iso-nLc8Cer <=> GDP + Monofucosyllactoisooctaosylceramide (R06085, EC 2.4.1.69). Catalysed by galactoside 2-L-fucosyltransferase 1/2: SEC1, FUT2.
- GDP-L-fucose + Monofucosyllactoisooctaosylceramide <=> GDP + G00079 (R06086, EC 2.4.1.69). Catalysed by galactoside 2-L-fucosyltransferase 1/2: SEC1, FUT2.
- GDP-L-fucose + iso-nLc8Cer <=> GDP + Monofucosyllactoisooctaosylceramide (R06089, EC 2.4.1.69). Catalysed by galactoside 2-L-fucosyltransferase 1/2: SEC1, FUT2.
- GDP-L-fucose + Monofucosyllactoisooctaosylceramide <=> GDP + G00079 (R06090, EC 2.4.1.69). Catalysed by galactoside 2-L-fucosyltransferase 1/2: SEC1, FUT2.

The pathway described above: Glycosphingolipid biosynthesis - lacto and neolacto series - Pongo abelii (Sumatran orangutan)
KEGG pathway pon00601
Class: Metabolism > Glycan biosynthesis and metabolism

Modules complete in this genome
- Glycosphingolipid biosynthesis, lacto-series, LacCer => Lc4Cer (M00070)
- Glycosphingolipid biosynthesis, neolacto-series, LacCer => nLc4Cer (M00071)
